# Lysine degradation - Schistosoma haematobium (urinary blood fluke)
KEGG pathway shx00310
Organism: Schistosoma haematobium (urinary blood fluke) (Eukaryotes > Animals > other Protostomes > Flatworms)
The steps and any description are KEGG's general ones. This genome's genes are matched to them by orthology.
Class: Metabolism > Amino acid metabolism

Reactions:
  [Dihydrolipoyllysine-residue succinyltransferase] S-glutaryldihydrolipoyllysine => Glutaryl-CoA. Glutaryl-CoA + Enzyme N6-(dihydrolipoyl)lysine <=> CoA + [Dihydrolipoyllysine-residue succinyltransferase] S-glutaryldihydrolipoyllysine (R02571, EC 2.3.1.61). Catalysed by 2-oxoglutarate dehydrogenase E2 component (dihydrolipoamide succinyltransferase): MS3_00006398.
  Enzyme N6-(dihydrolipoyl)lysine => Enzyme N6-(lipoyl)lysine. Enzyme N6-(dihydrolipoyl)lysine + NAD+ <=> Enzyme N6-(lipoyl)lysine + NADH + H+ (R07618, EC 1.8.1.4). Catalysed by dihydrolipoyl dehydrogenase: MS3_00006363.
  Procollagen 5-hydroxy-L-lysine => 5-(D-Galactosyloxy)-L-lysine-procollagen. UDP-alpha-D-galactose + Procollagen 5-hydroxy-L-lysine <=> UDP + 5-(D-Galactosyloxy)-L-lysine-procollagen (R03380, EC 2.4.1.50). Catalysed by collagen beta-1,O-galactosyltransferase: MS3_00003943.
  Protein lysine => Protein N6-methyl-L-lysine. Protein lysine + S-Adenosyl-L-methionine <=> Protein N6-methyl-L-lysine + S-Adenosyl-L-homocysteine (R03875, EC 2.1.1.354, 2.1.1.355, 2.1.1.357, 2.1.1.360, 2.1.1.361). Catalysed by [histone H3]-lysine4 N-trimethyltransferase MLL3: KMT2D (MS3_00007489); [histone H3]-lysine4 N-trimethyltransferase MLL5: MS3_00007773; [histone H3]-lysine9 N-trimethyltransferase SUV39H: MS3_00007274; [histone H3]-lysine79 N-trimethyltransferase: DOT1L_1 (MS3_00008704); [histone H4]-lysine20 N-methyltransferase SETD8: KMT5A (MS3_00005891); [histone H3]-lysine36 N-dimethyltransferase SETMAR: MS3_00009171.
  Protein N6-methyl-L-lysine => Protein N6,N6-dimethyl-L-lysine. S-Adenosyl-L-methionine + Protein N6-methyl-L-lysine <=> S-Adenosyl-L-homocysteine + Protein N6,N6-dimethyl-L-lysine (R04866, EC 2.1.1.354, 2.1.1.355, 2.1.1.357, 2.1.1.360, 2.1.1.362). Catalysed by [histone H3]-lysine4 N-trimethyltransferase MLL3: KMT2D; [histone H3]-lysine4 N-trimethyltransferase MLL5: MS3_00007773; [histone H3]-lysine9 N-trimethyltransferase SUV39H: MS3_00007274; [histone H3]-lysine79 N-trimethyltransferase: DOT1L_1; [histone H4]-N-methyl-L-lysine20 N-methyltransferase: MS3_00007460; [histone H3]-lysine36 N-dimethyltransferase SETMAR: MS3_00009171.
  Protein N6,N6-dimethyl-L-lysine => Protein N6,N6,N6-trimethyl-L-lysine. S-Adenosyl-L-methionine + Protein N6,N6-dimethyl-L-lysine <=> S-Adenosyl-L-homocysteine + Protein N6,N6,N6-trimethyl-L-lysine (R04867, EC 2.1.1.354, 2.1.1.355, 2.1.1.360, 2.1.1.366). Catalysed by [histone H3]-lysine4 N-trimethyltransferase MLL3: KMT2D; [histone H3]-lysine4 N-trimethyltransferase MLL5: MS3_00007773; [histone H3]-lysine9 N-trimethyltransferase SUV39H: MS3_00007274; [histone H3]-N6,N6-dimethyl-lysine9 N-methyltransferase: SETDB1B (MS3_00010918); [histone H3]-lysine79 N-trimethyltransferase: DOT1L_1.
  4-Trimethylammoniobutanal => 4-Trimethylammoniobutanoate. 4-Trimethylammoniobutanal + NAD+ + H2O <=> 4-Trimethylammoniobutanoate + NADH + H+ (R03283, EC 1.2.1.3, 1.2.1.47). Catalysed by aldehyde dehydrogenase (NAD+): ALDH1B1 (MS3_00008074); aldehyde dehydrogenase family 9 member A1: ALDH9A1_3 (MS3_00009869).
